Riboflavin metabolism - Desulfovibrio falkowii
KEGG pathway dfk00740
Organism: Desulfovibrio falkowii (Prokaryotes > Bacteria > Thermodesulfobacteriota > Desulfovibrio)
Projected from a reference pathway through KEGG orthologs, so not all of it need apply to this organism.
Only part of this genome's gene assignments is listed here.
Class: Metabolism > Metabolism of cofactors and vitamins

Reactions:
  5-Amino-6-(1-D-ribitylamino)uracil + L-3,4-Dihydroxybutan-2-one 4-phosphate => 6,7-Dimethyl-8-(D-ribityl)lumazine. 5-Amino-6-(1-D-ribitylamino)uracil + L-3,4-Dihydroxybutan-2-one 4-phosphate <=> 6,7-Dimethyl-8-(D-ribityl)lumazine + 2 H2O + Orthophosphate (R04457, EC 2.5.1.78). Catalysed by 6,7-dimethyl-8-ribityllumazine synthase: ribE (ACF3NB_02220).
